Peptidoglycan biosynthesis in Pontibacter mucosus

Class: Cell wall biogenesis. Proteins placed by automatic annotation (unreviewed entries).

Member: D-alanine--D-alanine ligase (EC 6.3.2.4). Genes: ddl (C8N40_105235, A0A2T5YI11)
  2 D-alanine + ATP = D-alanyl-D-alanine + ADP + phosphate + H(+) [RHEA:11224]
Member: UDP-N-acetylmuramate dehydrogenase (EC 1.3.1.98). Genes: murB (C8N40_10365, A0A2T5YKZ5)
  UDP-N-acetyl-alpha-D-muramate + NADP(+) = UDP-N-acetyl-3-O-(1-carboxyvinyl)-alpha-D-glucosamine + NADPH + H(+) [RHEA:12248]
Member: glutamate racemase (EC 5.1.1.3). Genes: murI (C8N40_10251, A0A2T5YP63)
  L-glutamate = D-glutamate [RHEA:12813]
Member: UDP-N-acetylmuramoyl-L-alanine--D-glutamate ligase (EC 6.3.2.9). Genes: murD (C8N40_10529, A0A2T5YHF2)
  UDP-N-acetyl-alpha-D-muramoyl-L-alanine + D-glutamate + ATP = UDP-N-acetyl-alpha-D-muramoyl-L-alanyl-D-glutamate + ADP + phosphate + H(+) [RHEA:16429]
Member: UDP-N-acetylglucosamine 1-carboxyvinyltransferase (EC 2.5.1.7). Genes: murA (C8N40_11132, A0A2T5YCU8)
  phosphoenolpyruvate + UDP-N-acetyl-alpha-D-glucosamine = UDP-N-acetyl-3-O-(1-carboxyvinyl)-alpha-D-glucosamine + phosphate [RHEA:18681]
Member: UDP-N-acetylmuramate--L-alanine ligase (EC 6.3.2.8). Genes: murC (C8N40_10526, A0A2T5YHE9)
  UDP-N-acetyl-alpha-D-muramate + L-alanine + ATP = UDP-N-acetyl-alpha-D-muramoyl-L-alanine + ADP + phosphate + H(+) [RHEA:23372]
Member: UDP-N-acetylmuramoyl-L-alanyl-D-glutamate--2,6-diaminopimelate ligase (EC 6.3.2.13). Genes: murE (C8N40_10532, A0A2T5YHF3)
  UDP-N-acetyl-alpha-D-muramoyl-L-alanyl-D-glutamate + meso-2,6-diaminopimelate + ATP = UDP-N-acetyl-alpha-D-muramoyl-L-alanyl-gamma-D-glutamyl-meso-2,6-diaminopimelate + ADP + phosphate + H(+) [RHEA:23676]
Member: peptidoglycan glycosyltransferase (EC 2.4.99.28). Genes: mtgA (C8N40_10956, A0A2T5YE14)
  [GlcNAc-(1->4)-Mur2Ac(oyl-L-Ala-gamma-D-Glu-L-Lys-D-Ala-D-Ala)](n)-di-trans,octa-cis-undecaprenyl diphosphate + beta-D-GlcNAc-(1->4)-Mur2Ac(oyl-L-Ala-gamma-D-Glu-L-Lys-D-Ala-D-Ala)-di-trans,octa-cis-undecaprenyl diphosphate = [GlcNAc-(1->4)-Mur2Ac(oyl-L-Ala-gamma-D-Glu-L-Lys-D-Ala-D-Ala)](n+1)-di-trans,octa-cis-undecaprenyl diphosphate + di-trans,octa-cis-undecaprenyl diphosphate + H(+) [RHEA:23708]
Member: UDP-N-acetylmuramoyl-tripeptide--D-alanyl-D-alanine ligase (EC 6.3.2.10). Genes: murF (C8N40_101509, A0A2T5YTN4)
  D-alanyl-D-alanine + UDP-N-acetyl-alpha-D-muramoyl-L-alanyl-gamma-D-glutamyl-meso-2,6-diaminopimelate + ATP = UDP-N-acetyl-alpha-D-muramoyl-L-alanyl-gamma-D-glutamyl-meso-2,6-diaminopimeloyl-D-alanyl-D-alanine + ADP + phosphate + H(+) [RHEA:28374]
Member: phospho-N-acetylmuramoyl-pentapeptide-transferase (EC 2.7.8.13). Genes: mraY (C8N40_10531, A0A2T5YHF9)
  UDP-N-acetyl-alpha-D-muramoyl-L-alanyl-gamma-D-glutamyl-meso-2,6-diaminopimeloyl-D-alanyl-D-alanine + di-trans,octa-cis-undecaprenyl phosphate = di-trans,octa-cis-undecaprenyl diphospho-N-acetyl-alpha-D-muramoyl-L-alanyl-D-glutamyl-meso-2,6-diaminopimeloyl-D-alanyl-D-alanine + UMP [RHEA:28386]
Member: undecaprenyldiphospho-muramoylpentapeptide beta-N-acetylglucosaminyltransferase (EC 2.4.1.227). Genes: murG (C8N40_10527, A0A2T5YHG0)
  di-trans,octa-cis-undecaprenyl diphospho-N-acetyl-alpha-D-muramoyl-L-alanyl-D-glutamyl-meso-2,6-diaminopimeloyl-D-alanyl-D-alanine + UDP-N-acetyl-alpha-D-glucosamine = di-trans,octa-cis-undecaprenyl diphospho-[N-acetyl-alpha-D-glucosaminyl-(1->4)]-N-acetyl-alpha-D-muramoyl-L-alanyl-D-glutamyl-meso-2,6-diaminopimeloyl-D-alanyl-D-alanine + UDP + H(+) [RHEA:31227]
Other members. Genes: C8N40_103282 (A0A2T5YLP3), C8N40_102281 (A0A2T5YPR2)
